Clusters of the STRING functional association network
Organism: Porphyrobacter sanguineus

Mostly uncharacterized, incl. Cobaltochelatase activity, and UspA: SHN48299.1 (Hypothetical protein); SHN48366.1 (Hypothetical protein); SHN48378.1 (Modification methylase); SHN48487.1 (DnaJ domain-containing protein); SHN48493.1 (Cobaltochelatase CobS subunit); lysS (lysyl-tRNA synthetase, class I); SHN49353.1 (Uncharacterized membrane protein); SHN50923.1 (Hypothetical protein); SHN51300.1 (Hypothetical protein); SHN51306.1 (Hypothetical protein); SHN51310.1 (Conserved hypothetical protein); SHN51317.1 (Hypothetical protein); SHN52364.1 (Nucleotide-binding universal stress protein, UspA family); SHN52691.1 (Cobaltochelatase CobT subunit); SHN53678.1 (SH3-like domain-containing protein); SHN54091.1 (Universal stress protein family protein); SHN55853.1 (Hypothetical protein); SHN55857.1 (Hypothetical protein); trpS (tryptophanyl-tRNA synthetase); murJ (Putative peptidoglycan lipid II flippase); SHN57264.1 (Predicted lipid-binding transport protein, Tim44 family); SHN57271.1 (Membrane-bound lytic murein transglycosylase A); SHN57277.1 (DNA-nicking endonuclease, Smr domain); SHN57939.1 (N-formylglutamate amidohydrolase); SHN62202.1 (Ribosome-associated heat shock protein Hsp15); SHN62206.1 (ATP-dependent RNA helicase SUPV3L1/SUV3); SHN62247.1 (Hypothetical protein); SHN63259.1 (Uncharacterized protein, UPF0262 family); SHN63264.1 (Lysozyme); SHN64290.1 (Ribbon-helix-helix domain-containing protein)
Mixed, incl. Cobaltochelatase activity, and Aminoacyl-tRNA synthetase, class I, conserved site: SHN48299.1 (Hypothetical protein); SHN48366.1 (Hypothetical protein); SHN48378.1 (Modification methylase); SHN48487.1 (DnaJ domain-containing protein); SHN48493.1 (Cobaltochelatase CobS subunit); lysS (lysyl-tRNA synthetase, class I); SHN52691.1 (Cobaltochelatase CobT subunit); SHN53678.1 (SH3-like domain-containing protein); SHN55853.1 (Hypothetical protein); SHN55857.1 (Hypothetical protein); trpS (tryptophanyl-tRNA synthetase); murJ (Putative peptidoglycan lipid II flippase); SHN57264.1 (Predicted lipid-binding transport protein, Tim44 family); SHN57271.1 (Membrane-bound lytic murein transglycosylase A); SHN57277.1 (DNA-nicking endonuclease, Smr domain); SHN57939.1 (N-formylglutamate amidohydrolase); SHN62247.1 (Hypothetical protein)
Mixed, incl. Cobaltochelatase activity, and Bacterial SH3 domain: SHN48299.1 (Hypothetical protein); SHN48366.1 (Hypothetical protein); SHN48378.1 (Modification methylase); SHN48487.1 (DnaJ domain-containing protein); SHN48493.1 (Cobaltochelatase CobS subunit); lysS (lysyl-tRNA synthetase, class I); SHN52691.1 (Cobaltochelatase CobT subunit); SHN53678.1 (SH3-like domain-containing protein); SHN55853.1 (Hypothetical protein); SHN55857.1 (Hypothetical protein); SHN57939.1 (N-formylglutamate amidohydrolase); SHN62247.1 (Hypothetical protein)
Cobaltochelatase activity, and Bacterial SH3 domain: SHN48299.1 (Hypothetical protein); SHN48487.1 (DnaJ domain-containing protein); SHN48493.1 (Cobaltochelatase CobS subunit); SHN52691.1 (Cobaltochelatase CobT subunit); SHN53678.1 (SH3-like domain-containing protein)
Mixed, incl. dephospho-CoA kinase activity, and Aminoacyl-tRNA synthetase, class I, anticodon-binding superfamily: SHN48366.1 (Hypothetical protein); lysS (lysyl-tRNA synthetase, class I); SHN55853.1 (Hypothetical protein); SHN55857.1 (Hypothetical protein); SHN62247.1 (Hypothetical protein)
Mixed, incl. Peptidoglycan turnover, and tryptophan-tRNA ligase activity: trpS (tryptophanyl-tRNA synthetase); murJ (Putative peptidoglycan lipid II flippase); SHN57264.1 (Predicted lipid-binding transport protein, Tim44 family); SHN57271.1 (Membrane-bound lytic murein transglycosylase A); SHN57277.1 (DNA-nicking endonuclease, Smr domain)
Mostly uncharacterized, incl. Cellular response to heat, and Helicase HerA, central domain: SHN50923.1 (Hypothetical protein); SHN51300.1 (Hypothetical protein); SHN51306.1 (Hypothetical protein); SHN51310.1 (Conserved hypothetical protein); SHN51317.1 (Hypothetical protein); SHN54091.1 (Universal stress protein family protein); SHN62202.1 (Ribosome-associated heat shock protein Hsp15); SHN62206.1 (ATP-dependent RNA helicase SUPV3L1/SUV3); SHN63259.1 (Uncharacterized protein, UPF0262 family); SHN63264.1 (Lysozyme); SHN64290.1 (Ribbon-helix-helix domain-containing protein)
Mixed, incl. Helicase HerA, central domain, and UspA: SHN51300.1 (Hypothetical protein); SHN51306.1 (Hypothetical protein); SHN51310.1 (Conserved hypothetical protein); SHN51317.1 (Hypothetical protein); SHN54091.1 (Universal stress protein family protein)
Mixed, incl. Methyltransferase domain, and O-methyltransferase activity: SHN54311.1 (Methyltransferase domain-containing protein); SHN60368.1 (ETC complex I subunit conserved region); SHN61574.1 (Hypothetical protein); SHN61578.1 (NADH:ubiquinone oxidoreductase subunit); SHN61583.1 (Hypothetical protein); SHN64967.1 (Predicted O-methyltransferase YrrM)
glycyl-tRNA aminoacylation, and aspartate-tRNA ligase activity: valS (valyl-tRNA synthetase); glyS (glycyl-tRNA synthetase beta chain); glyQ (glycyl-tRNA synthetase alpha chain); aspS (aspartyl-tRNA synthetase); hisS (histidyl-tRNA synthetase)
Mixed, incl. Glucose/Sorbosone dehydrogenase, and NUDIX domain: SHN48371.1 (Hypothetical protein); SHN48373.1 (ADP-ribose pyrophosphatase YjhB, NUDIX family); SHN48374.1 (Hypothetical protein); SHN48375.1 (Predicted N-acetyltransferase YhbS); SHN48376.1 (Glucose/arabinose dehydrogenase, beta-propeller fold)
Mixed, incl. tRNA threonylcarbamoyladenosine modification, and Peptidoglycan turnover: SHN49802.1 (ATP-dependent helicase/nuclease subunit B); SHN49806.1 (Mannose-1-phosphate guanylyltransferase); SHN49811.1 (Hypothetical protein); SHN49817.1 (tRNA threonylcarbamoyladenosine biosynthesis protein TsaE); SHN52501.1 (3-hydroxypropanoate dehydrogenase); SHN52503.1 (tRNA threonylcarbamoyl adenosine modification protein YeaZ); SHN52509.1 (Ribosomal-protein-alanine N-acetyltransferase); SHN52510.1 (Transcriptional regulator, MucR family); fur (Ferric uptake regulator, Fur family); SHN52518.1 (Lyso-ornithine lipid acyltransferase); tsaD (O-sialoglycoprotein endopeptidase); SHN53498.1 (Soluble lytic murein transglycosylase); SHN53501.1 (DNA polymerase); SHN53516.1 (Predicted N-formylglutamate amidohydrolase); SHN53525.1 (Hypothetical protein); SHN53534.1 (23S rRNA m(5)U-1939 methyltransferase); SHN62180.1 (Hypothetical protein); SHN62185.1 (L-threonylcarbamoyladenylate synthase)
Mixed, incl. tRNA threonylcarbamoyladenosine modification, and Peptidoglycan turnover: SHN49802.1 (ATP-dependent helicase/nuclease subunit B); SHN49806.1 (Mannose-1-phosphate guanylyltransferase); SHN49811.1 (Hypothetical protein); SHN49817.1 (tRNA threonylcarbamoyladenosine biosynthesis protein TsaE); SHN52501.1 (3-hydroxypropanoate dehydrogenase); SHN52503.1 (tRNA threonylcarbamoyl adenosine modification protein YeaZ); SHN52509.1 (Ribosomal-protein-alanine N-acetyltransferase); SHN52510.1 (Transcriptional regulator, MucR family); fur (Ferric uptake regulator, Fur family); SHN52518.1 (Lyso-ornithine lipid acyltransferase); tsaD (O-sialoglycoprotein endopeptidase)
tRNA threonylcarbamoyladenosine modification, and Peptidoglycan turnover: SHN49802.1 (ATP-dependent helicase/nuclease subunit B); SHN49806.1 (Mannose-1-phosphate guanylyltransferase); SHN49811.1 (Hypothetical protein); SHN49817.1 (tRNA threonylcarbamoyladenosine biosynthesis protein TsaE); SHN52503.1 (tRNA threonylcarbamoyl adenosine modification protein YeaZ); tsaD (O-sialoglycoprotein endopeptidase)
Mixed, incl. Ferric-uptake regulator, and N-terminal protein amino acid acetylation: SHN52501.1 (3-hydroxypropanoate dehydrogenase); SHN52509.1 (Ribosomal-protein-alanine N-acetyltransferase); SHN52510.1 (Transcriptional regulator, MucR family); fur (Ferric uptake regulator, Fur family); SHN52518.1 (Lyso-ornithine lipid acyltransferase)
Mixed, incl. N-formylglutamate amidohydrolase, and Lytic transglycosylase, superhelical U-shaped: SHN53498.1 (Soluble lytic murein transglycosylase); SHN53501.1 (DNA polymerase); SHN53516.1 (Predicted N-formylglutamate amidohydrolase); SHN53525.1 (Hypothetical protein); SHN53534.1 (23S rRNA m(5)U-1939 methyltransferase)
Signal transduction, and Reverse transcriptase/Diguanylate cyclase domain: SHN48319.1 (Diguanylate cyclase/phosphodiesterase); SHN48358.1 (Two-component system, OmpR family, sensor histidine kinase ChvG); SHN48382.1 (Two component, sigma54 specific, transcriptional regulator, Fis family); SHN48425.1 (PAS domain S-box-containing protein/diguanylate cyclase (GGDEF) domain); SHN48663.1 (Signal transduction histidine kinase); SHN48667.1 (Two component transcriptional regulator, LuxR family); SHN49385.1 (Histidine kinase); SHN49418.1 (Two-component system, OmpR family, phosphate regulon response regulato); SHN49645.1 (EAL domain, c-di-GMP-specific phosphodiesterase class I (or its enzyma); SHN49699.1 (EAL domain, c-di-GMP-specific phosphodiesterase class I (or its enzyma); SHN49709.1 (HDIG domain-containing protein); SHN49820.1 (PAS/PAC sensor signal transduction histidine kinase); SHN50051.1 (Response regulator receiver domain-containing protein); SHN50132.1 (Response regulator receiver domain-containing protein); SHN50632.1 (GGDEF domain-containing protein, diguanylate cyclase (c-di-GMP synthet); SHN50782.1 (Methyl-accepting chemotaxis protein); SHN50785.1 (Methyl-accepting chemotaxis protein); SHN50792.1 (EAL domain, c-di-GMP-specific phosphodiesterase class I (or its enzyma); SHN50794.1 (Diguanylate cyclase (GGDEF) domain-containing protein); SHN50801.1 (MCP methyltransferase, CheR-type); SHN50810.1 (Response regulator receiver modulated CheB methylesterase); SHN50812.1 (Two-component system, chemotaxis family, response regulator CheY); SHN50819.1 (CheW protein); SHN50827.1 (Two-component system, chemotaxis family, sensor kinase CheA); SHN50900.1 (Transcriptional regulatory protein, C terminal); SHN51247.1 (Histidine phosphotransferase ChpT); SHN51759.1 (Two-component system, OmpR family, phosphate regulon response regulato); SHN52348.1 (Response regulator receiver domain-containing protein); SHN52355.1 (Two-component system, LuxR family, sensor kinase FixL); SHN52359.1 (Two component transcriptional regulator, LuxR family); SHN52434.1 (Two-component system, NtrC family, C4-dicarboxylate transport sensor h); SHN52439.1 (Two-component system, NtrC family, C4-dicarboxylate transport response); SHN53186.1 (EAL domain, c-di-GMP-specific phosphodiesterase class I (or its enzyma); SHN53774.1 (HPt (histidine-containing phosphotransfer) domain-containing protein); SHN53789.1 (Histidine kinase); SHN53983.1 (tRNA-U20-dihydrouridine synthase); SHN53989.1 (Signal transduction histidine kinase, nitrogen specific, NtrB); SHN53991.1 (Two-component system, NtrC family, nitrogen regulation response regula); SHN53998.1 (Two-component system, NtrC family, nitrogen regulation sensor histidin); SHN54004.1 (Two component, sigma54 specific, transcriptional regulator, Fis family); SHN54235.1 (Methyl-accepting chemotaxis sensory transducer); SHN54771.1 (Regulatory protein, Fis family); SHN55376.1 (Diguanylate cyclase/phosphodiesterase); SHN56260.1 (Diguanylate cyclase (GGDEF) domain-containing protein); SHN56357.1 (Na+/proline symporter); SHN57033.1 (Diguanylate cyclase); SHN57393.1 (RNA polymerase, sigma 54 subunit, RpoN/SigL); SHN57395.1 (Two component transcriptional regulator, winged helix family); SHN58251.1 (PAS domain S-box-containing protein/diguanylate cyclase (GGDEF) domain); SHN58257.1 (Diguanylate cyclase/phosphodiesterase); SHN58952.1 (Diguanylate cyclase (GGDEF) domain-containing protein); SHN60329.1 (Hypothetical protein); SHN60334.1 (HD domain-containing protein); SHN60400.1 (Signal transduction histidine kinase); SHN60404.1 (Two component transcriptional regulator, winged helix family); SHN60524.1 (Multi-sensor hybrid histidine kinase); SHN61636.1 (PAS domain S-box-containing protein); SHN64360.1 (Two-component system, cell cycle response regulator DivK); SHN64663.1 (Psp operon transcriptional activator); SHN64760.1 (Diguanylate cyclase (GGDEF) domain-containing protein)
Signal transduction, and Reverse transcriptase/Diguanylate cyclase domain: SHN48358.1 (Two-component system, OmpR family, sensor histidine kinase ChvG); SHN48382.1 (Two component, sigma54 specific, transcriptional regulator, Fis family); SHN48663.1 (Signal transduction histidine kinase); SHN49385.1 (Histidine kinase); SHN49418.1 (Two-component system, OmpR family, phosphate regulon response regulato); SHN49645.1 (EAL domain, c-di-GMP-specific phosphodiesterase class I (or its enzyma); SHN49699.1 (EAL domain, c-di-GMP-specific phosphodiesterase class I (or its enzyma); SHN49820.1 (PAS/PAC sensor signal transduction histidine kinase); SHN50051.1 (Response regulator receiver domain-containing protein); SHN50132.1 (Response regulator receiver domain-containing protein); SHN50632.1 (GGDEF domain-containing protein, diguanylate cyclase (c-di-GMP synthet); SHN50782.1 (Methyl-accepting chemotaxis protein); SHN50785.1 (Methyl-accepting chemotaxis protein); SHN50792.1 (EAL domain, c-di-GMP-specific phosphodiesterase class I (or its enzyma); SHN50794.1 (Diguanylate cyclase (GGDEF) domain-containing protein); SHN50801.1 (MCP methyltransferase, CheR-type); SHN50810.1 (Response regulator receiver modulated CheB methylesterase); SHN50812.1 (Two-component system, chemotaxis family, response regulator CheY); SHN50819.1 (CheW protein); SHN50827.1 (Two-component system, chemotaxis family, sensor kinase CheA); SHN50900.1 (Transcriptional regulatory protein, C terminal); SHN51247.1 (Histidine phosphotransferase ChpT); SHN51759.1 (Two-component system, OmpR family, phosphate regulon response regulato); SHN52348.1 (Response regulator receiver domain-containing protein); SHN52355.1 (Two-component system, LuxR family, sensor kinase FixL); SHN52359.1 (Two component transcriptional regulator, LuxR family); SHN52434.1 (Two-component system, NtrC family, C4-dicarboxylate transport sensor h); SHN52439.1 (Two-component system, NtrC family, C4-dicarboxylate transport response); SHN53186.1 (EAL domain, c-di-GMP-specific phosphodiesterase class I (or its enzyma); SHN53774.1 (HPt (histidine-containing phosphotransfer) domain-containing protein); SHN53789.1 (Histidine kinase); SHN53983.1 (tRNA-U20-dihydrouridine synthase); SHN53989.1 (Signal transduction histidine kinase, nitrogen specific, NtrB); SHN53991.1 (Two-component system, NtrC family, nitrogen regulation response regula); SHN53998.1 (Two-component system, NtrC family, nitrogen regulation sensor histidin); SHN54004.1 (Two component, sigma54 specific, transcriptional regulator, Fis family); SHN54235.1 (Methyl-accepting chemotaxis sensory transducer); SHN54771.1 (Regulatory protein, Fis family); SHN55376.1 (Diguanylate cyclase/phosphodiesterase); SHN56260.1 (Diguanylate cyclase (GGDEF) domain-containing protein); SHN56357.1 (Na+/proline symporter); SHN57033.1 (Diguanylate cyclase); SHN57393.1 (RNA polymerase, sigma 54 subunit, RpoN/SigL); SHN57395.1 (Two component transcriptional regulator, winged helix family); SHN58952.1 (Diguanylate cyclase (GGDEF) domain-containing protein); SHN60400.1 (Signal transduction histidine kinase); SHN60404.1 (Two component transcriptional regulator, winged helix family); SHN60524.1 (Multi-sensor hybrid histidine kinase); SHN61636.1 (PAS domain S-box-containing protein); SHN64360.1 (Two-component system, cell cycle response regulator DivK); SHN64663.1 (Psp operon transcriptional activator); SHN64760.1 (Diguanylate cyclase (GGDEF) domain-containing protein)
Protein histidine kinase activity, and cheY-homologous receiver domain: SHN48358.1 (Two-component system, OmpR family, sensor histidine kinase ChvG); SHN48663.1 (Signal transduction histidine kinase); SHN49385.1 (Histidine kinase); SHN49418.1 (Two-component system, OmpR family, phosphate regulon response regulato); SHN49645.1 (EAL domain, c-di-GMP-specific phosphodiesterase class I (or its enzyma); SHN49699.1 (EAL domain, c-di-GMP-specific phosphodiesterase class I (or its enzyma); SHN49820.1 (PAS/PAC sensor signal transduction histidine kinase); SHN50051.1 (Response regulator receiver domain-containing protein); SHN50132.1 (Response regulator receiver domain-containing protein); SHN50632.1 (GGDEF domain-containing protein, diguanylate cyclase (c-di-GMP synthet); SHN50782.1 (Methyl-accepting chemotaxis protein); SHN50785.1 (Methyl-accepting chemotaxis protein); SHN50792.1 (EAL domain, c-di-GMP-specific phosphodiesterase class I (or its enzyma); SHN50794.1 (Diguanylate cyclase (GGDEF) domain-containing protein); SHN50801.1 (MCP methyltransferase, CheR-type); SHN50810.1 (Response regulator receiver modulated CheB methylesterase); SHN50812.1 (Two-component system, chemotaxis family, response regulator CheY); SHN50819.1 (CheW protein); SHN50827.1 (Two-component system, chemotaxis family, sensor kinase CheA); SHN51247.1 (Histidine phosphotransferase ChpT); SHN51759.1 (Two-component system, OmpR family, phosphate regulon response regulato); SHN52348.1 (Response regulator receiver domain-containing protein); SHN52355.1 (Two-component system, LuxR family, sensor kinase FixL); SHN52359.1 (Two component transcriptional regulator, LuxR family); SHN53186.1 (EAL domain, c-di-GMP-specific phosphodiesterase class I (or its enzyma); SHN53774.1 (HPt (histidine-containing phosphotransfer) domain-containing protein); SHN53789.1 (Histidine kinase); SHN54235.1 (Methyl-accepting chemotaxis sensory transducer); SHN55376.1 (Diguanylate cyclase/phosphodiesterase); SHN56260.1 (Diguanylate cyclase (GGDEF) domain-containing protein); SHN56357.1 (Na+/proline symporter); SHN57033.1 (Diguanylate cyclase); SHN57395.1 (Two component transcriptional regulator, winged helix family); SHN58952.1 (Diguanylate cyclase (GGDEF) domain-containing protein); SHN60400.1 (Signal transduction histidine kinase); SHN60404.1 (Two component transcriptional regulator, winged helix family); SHN60524.1 (Multi-sensor hybrid histidine kinase); SHN61636.1 (PAS domain S-box-containing protein); SHN64360.1 (Two-component system, cell cycle response regulator DivK); SHN64760.1 (Diguanylate cyclase (GGDEF) domain-containing protein)
Protein histidine kinase activity, and GGDEF domain: SHN48358.1 (Two-component system, OmpR family, sensor histidine kinase ChvG); SHN48663.1 (Signal transduction histidine kinase); SHN49645.1 (EAL domain, c-di-GMP-specific phosphodiesterase class I (or its enzyma); SHN49699.1 (EAL domain, c-di-GMP-specific phosphodiesterase class I (or its enzyma); SHN50632.1 (GGDEF domain-containing protein, diguanylate cyclase (c-di-GMP synthet); SHN50782.1 (Methyl-accepting chemotaxis protein); SHN50785.1 (Methyl-accepting chemotaxis protein); SHN50792.1 (EAL domain, c-di-GMP-specific phosphodiesterase class I (or its enzyma); SHN50794.1 (Diguanylate cyclase (GGDEF) domain-containing protein); SHN50801.1 (MCP methyltransferase, CheR-type); SHN50810.1 (Response regulator receiver modulated CheB methylesterase); SHN50812.1 (Two-component system, chemotaxis family, response regulator CheY); SHN50819.1 (CheW protein); SHN50827.1 (Two-component system, chemotaxis family, sensor kinase CheA); SHN52348.1 (Response regulator receiver domain-containing protein); SHN53186.1 (EAL domain, c-di-GMP-specific phosphodiesterase class I (or its enzyma); SHN53774.1 (HPt (histidine-containing phosphotransfer) domain-containing protein); SHN54235.1 (Methyl-accepting chemotaxis sensory transducer); SHN55376.1 (Diguanylate cyclase/phosphodiesterase); SHN56260.1 (Diguanylate cyclase (GGDEF) domain-containing protein); SHN56357.1 (Na+/proline symporter); SHN57033.1 (Diguanylate cyclase); SHN58952.1 (Diguanylate cyclase (GGDEF) domain-containing protein); SHN60524.1 (Multi-sensor hybrid histidine kinase); SHN61636.1 (PAS domain S-box-containing protein); SHN64760.1 (Diguanylate cyclase (GGDEF) domain-containing protein)
Protein histidine kinase activity, and Bacterial chemotaxis: SHN48358.1 (Two-component system, OmpR family, sensor histidine kinase ChvG); SHN48663.1 (Signal transduction histidine kinase); SHN49699.1 (EAL domain, c-di-GMP-specific phosphodiesterase class I (or its enzyma); SHN50632.1 (GGDEF domain-containing protein, diguanylate cyclase (c-di-GMP synthet); SHN50782.1 (Methyl-accepting chemotaxis protein); SHN50785.1 (Methyl-accepting chemotaxis protein); SHN50792.1 (EAL domain, c-di-GMP-specific phosphodiesterase class I (or its enzyma); SHN50801.1 (MCP methyltransferase, CheR-type); SHN50810.1 (Response regulator receiver modulated CheB methylesterase); SHN50812.1 (Two-component system, chemotaxis family, response regulator CheY); SHN50819.1 (CheW protein); SHN50827.1 (Two-component system, chemotaxis family, sensor kinase CheA); SHN53186.1 (EAL domain, c-di-GMP-specific phosphodiesterase class I (or its enzyma); SHN53774.1 (HPt (histidine-containing phosphotransfer) domain-containing protein); SHN54235.1 (Methyl-accepting chemotaxis sensory transducer); SHN55376.1 (Diguanylate cyclase/phosphodiesterase); SHN56260.1 (Diguanylate cyclase (GGDEF) domain-containing protein); SHN56357.1 (Na+/proline symporter); SHN57033.1 (Diguanylate cyclase); SHN60524.1 (Multi-sensor hybrid histidine kinase); SHN61636.1 (PAS domain S-box-containing protein)
Protein histidine kinase activity, and Diguanylate cyclase, GGDEF domain: SHN48358.1 (Two-component system, OmpR family, sensor histidine kinase ChvG); SHN48663.1 (Signal transduction histidine kinase); SHN50632.1 (GGDEF domain-containing protein, diguanylate cyclase (c-di-GMP synthet); SHN50792.1 (EAL domain, c-di-GMP-specific phosphodiesterase class I (or its enzyma); SHN50812.1 (Two-component system, chemotaxis family, response regulator CheY); SHN53186.1 (EAL domain, c-di-GMP-specific phosphodiesterase class I (or its enzyma); SHN53774.1 (HPt (histidine-containing phosphotransfer) domain-containing protein); SHN55376.1 (Diguanylate cyclase/phosphodiesterase); SHN56357.1 (Na+/proline symporter); SHN57033.1 (Diguanylate cyclase); SHN60524.1 (Multi-sensor hybrid histidine kinase); SHN61636.1 (PAS domain S-box-containing protein)
Signal transduction histidine kinase, dimerisation/phosphoacceptor domain: SHN48358.1 (Two-component system, OmpR family, sensor histidine kinase ChvG); SHN48663.1 (Signal transduction histidine kinase); SHN50812.1 (Two-component system, chemotaxis family, response regulator CheY); SHN56357.1 (Na+/proline symporter); SHN60524.1 (Multi-sensor hybrid histidine kinase); SHN61636.1 (PAS domain S-box-containing protein)
EAL domain, and Diguanylate cyclase, GGDEF domain: SHN50632.1 (GGDEF domain-containing protein, diguanylate cyclase (c-di-GMP synthet); SHN50792.1 (EAL domain, c-di-GMP-specific phosphodiesterase class I (or its enzyma); SHN53186.1 (EAL domain, c-di-GMP-specific phosphodiesterase class I (or its enzyma); SHN55376.1 (Diguanylate cyclase/phosphodiesterase); SHN57033.1 (Diguanylate cyclase)
Mixed, incl. PDZ domain 6, and Ribosomal large subunit binding: SHN55458.1 (Site-2 protease. Metallo peptidase. MEROPS family M50B); dxr (1-deoxy-D-xylulose 5-phosphate reductoisomerase); SHN55466.1 (Phosphatidate cytidylyltransferase); SHN55471.1 (Undecaprenyl pyrophosphate synthetase); frr (Ribosome recycling factor); pyrH (Uridylate kinase)
CheW-like domain, and Chemotaxis: SHN50782.1 (Methyl-accepting chemotaxis protein); SHN50801.1 (MCP methyltransferase, CheR-type); SHN50810.1 (Response regulator receiver modulated CheB methylesterase); SHN50819.1 (CheW protein); SHN50827.1 (Two-component system, chemotaxis family, sensor kinase CheA)
Transcriptional regulatory protein WalR-like, and His Kinase A (phosphoacceptor) domain: SHN49385.1 (Histidine kinase); SHN49418.1 (Two-component system, OmpR family, phosphate regulon response regulato); SHN49820.1 (PAS/PAC sensor signal transduction histidine kinase); SHN50051.1 (Response regulator receiver domain-containing protein); SHN50132.1 (Response regulator receiver domain-containing protein); SHN51247.1 (Histidine phosphotransferase ChpT); SHN51759.1 (Two-component system, OmpR family, phosphate regulon response regulato); SHN52355.1 (Two-component system, LuxR family, sensor kinase FixL); SHN52359.1 (Two component transcriptional regulator, LuxR family); SHN53789.1 (Histidine kinase); SHN57395.1 (Two component transcriptional regulator, winged helix family); SHN60400.1 (Signal transduction histidine kinase); SHN60404.1 (Two component transcriptional regulator, winged helix family); SHN64360.1 (Two-component system, cell cycle response regulator DivK)
